Organism: Marchantia polymorpha
Source: MapMan bin assignment (MapMan store resource 538)

Genes assigned to this bin (1):
- mapoly0094s0008

MapMan bin: Cytoskeleton organisation > actin and tubulin folding > Prefoldin co-chaperone complex > component PFD4
Identifier: 20.3.2.4
Parent bin: Cytoskeleton organisation > actin and tubulin folding > Prefoldin co-chaperone complex
